Protein homeostasis > protein quality control > mitochondrial Hsp70 chaperone system
Punica granatum, MapMan bin assignment (PLAZA 5.0)

Identifier: 19.1.3
Parent bin: Protein homeostasis > protein quality control
Child terms with annotated genes: Protein homeostasis > protein quality control > mitochondrial Hsp70 chaperone system > chaperone (mtHsc70) (3); Protein homeostasis > protein quality control > mitochondrial Hsp70 chaperone system > co-chaperone (Hsp40) (2); Protein homeostasis > protein quality control > mitochondrial Hsp70 chaperone system > nucleotide exchange factor (MGE) (1)

Protein homeostasis > protein quality control > mitochondrial Hsp70 chaperone system > chaperone (mtHsc70) (3):
- PGR142G0450
- PGR102G0658
- PGR042G2214

Protein homeostasis > protein quality control > mitochondrial Hsp70 chaperone system > co-chaperone (Hsp40) (2):
PGR031G2334 PGR031G3372

Protein homeostasis > protein quality control > mitochondrial Hsp70 chaperone system > nucleotide exchange factor (MGE) (1):
PGR031G3662
